L-tryptophan biosynthesis in Viridibacillus arenosi FSL R5-213

Class: Amino-acid biosynthesis. Proteins placed by automatic annotation (unreviewed entries).

Sub-pathway: L-tryptophan from chorismate
Step 1 of 5: anthranilate synthase (EC 4.1.3.27). Genes: trpE (C176_06627, W4F2S6)
  chorismate + L-glutamine = anthranilate + pyruvate + L-glutamate + H(+) [RHEA:21732]
Step 2 of 5: anthranilate phosphoribosyltransferase (EC 2.4.2.18). Genes: trpD (C176_06427, W4F2M6)
  N-(5-phospho-beta-D-ribosyl)anthranilate + diphosphate = 5-phospho-alpha-D-ribose 1-diphosphate + anthranilate [RHEA:11768]
Step 3 of 5: phosphoribosylanthranilate isomerase (EC 5.3.1.24). Genes: trpF (C176_06437, W4F0F1)
  N-(5-phospho-beta-D-ribosyl)anthranilate = 1-(2-carboxyphenylamino)-1-deoxy-D-ribulose 5-phosphate [RHEA:21540]
Step 4 of 5: indole-3-glycerol-phosphate synthase (EC 4.1.1.48). Genes: trpC (C176_06432, W4F1X8)
  1-(2-carboxyphenylamino)-1-deoxy-D-ribulose 5-phosphate + H(+) = (1S,2R)-1-C-(indol-3-yl)glycerol 3-phosphate + CO2 + H2O [RHEA:23476]
Step 5 of 5: tryptophan synthase (EC 4.2.1.20). Genes: trpA (C176_06447, W4F0L2), trpB (C176_06442, W4F1K0)
  (1S,2R)-1-C-(indol-3-yl)glycerol 3-phosphate + L-serine = D-glyceraldehyde 3-phosphate + L-tryptophan + H2O [RHEA:10532]
